L-valine degradation in Shewanella amazonensis SB2B

Class: Amino-acid degradation. Proteins placed by automatic annotation (unreviewed entries).

Member: 3-hydroxyisobutyrate dehydrogenase (EC 1.1.1.31). Genes: Sama_1380 (A1S5D1)
  3-hydroxy-2-methylpropanoate + NAD(+) = 2-methyl-3-oxopropanoate + NADH + H(+) [RHEA:17681]
